One carbon pool by folate - Bordetella pseudohinzii
KEGG pathway bpdz00670
Organism: Bordetella pseudohinzii (Prokaryotes > Bacteria > Betaproteobacteria > Bordetella)
Projected from a reference pathway through KEGG orthologs, so not all of it need apply to this organism.
Class: Metabolism > Metabolism of cofactors and vitamins

C1-unit interconversion, prokaryotes (module M00140, partly present):
1. Tetrahydrofolate <=> 5,10-Methylenetetrahydrofolate. 5,10-Methylenetetrahydrofolate + Glycine + H2O <=> Tetrahydrofolate + L-Serine (R00945, EC 2.1.2.1). Catalysed by glycine hydroxymethyltransferase: glyA (BBN53_02750).
2. 5,10-Methylenetetrahydrofolate <=> 5,10-Methenyltetrahydrofolate. 5,10-Methylenetetrahydrofolate + NADP+ <=> 5,10-Methenyltetrahydrofolate + NADPH (R01220, EC 1.5.1.5). Catalysed by methylenetetrahydrofolate dehydrogenase (NADP+) / methenyltetrahydrofolate cyclohydrolase: BBN53_08640.
3. 5,10-Methenyltetrahydrofolate <=> 10-Formyltetrahydrofolate. 5,10-Methenyltetrahydrofolate + H2O <=> 10-Formyltetrahydrofolate + H+ (R01655, EC 3.5.4.9). Catalysed by methylenetetrahydrofolate dehydrogenase (NADP+) / methenyltetrahydrofolate cyclohydrolase: BBN53_08640.
4. 10-Formyltetrahydrofolate <=> Tetrahydrofolate. Reaction R00943. No gene is listed for this step.

Further reactions:
5-Methyltetrahydrofolate <=> Tetrahydrofolate. 5-Methyltetrahydrofolate + L-Homocysteine <=> Tetrahydrofolate + L-Methionine (R00946, EC 2.1.1.13). Catalysed by 5-methyltetrahydrofolate--homocysteine methyltransferase: BBN53_02160.
Tetrahydrofolate <=> 5,10-Methylenetetrahydrofolate. [Protein]-S8-aminomethyldihydrolipoyllysine + Tetrahydrofolate <=> Dihydrolipoylprotein + 5,10-Methylenetetrahydrofolate + Ammonia (R04125, EC 2.1.2.10). Catalysed by glycine cleavage system T protein (aminomethyltransferase): gcvT (BBN53_18285).
5,10-Methylenetetrahydrofolate <=> Dihydrofolate. dUMP + 5,10-Methylenetetrahydrofolate <=> Dihydrofolate + dTMP (R02101, EC 2.1.1.45). Catalysed by thymidylate synthase: BBN53_18210.
Dihydrofolate <=> Tetrahydrofolate. Tetrahydrofolate + NAD+ <=> Dihydrofolate + NADH + H+ (R00936, EC 1.5.1.3). Catalysed by dihydrofolate reductase: BBN53_18215.
Dihydrofolate <=> Tetrahydrofolate. Tetrahydrofolate + NADP+ <=> Dihydrofolate + NADPH + H+ (R00939, EC 1.5.1.3). Catalysed by dihydrofolate reductase: BBN53_18215.
5,10-Methylenetetrahydrofolate => 5-Methyltetrahydrofolate. 5-Methyltetrahydrofolate + NAD+ <=> 5,10-Methylenetetrahydrofolate + NADH + H+ (R07168, EC 1.5.1.54). Catalysed by methylenetetrahydrofolate reductase (NADH): BBN53_19750.
5,10-Methenyltetrahydrofolate => Folinic acid. Folinic acid <=> 5,10-Methenyltetrahydrofolate + H2O (R02300, EC 2.1.2.10). Catalysed by glycine cleavage system T protein (aminomethyltransferase): gcvT.
Folinic acid => 5,10-Methenyltetrahydrofolate. ATP + Folinic acid + H+ <=> ADP + Orthophosphate + 5,10-Methenyltetrahydrofolate (R02301, EC 6.3.3.2). Catalysed by 5-formyltetrahydrofolate cyclo-ligase: BBN53_19720.
5,10-Methenyltetrahydrofolate => Tetrahydrofolate. 5'-Phosphoribosylglycinamide + 5,10-Methenyltetrahydrofolate + H2O <=> 5'-Phosphoribosyl-N-formylglycinamide + Tetrahydrofolate (R04326, EC 2.1.2.2). Catalysed by phosphoribosylglycinamide formyltransferase 1: BBN53_12610.
10-Formyltetrahydrofolate => Tetrahydrofolate. 10-Formyltetrahydrofolate + H2O <=> Formate + Tetrahydrofolate (R00944, EC 3.5.1.10). Catalysed by formyltetrahydrofolate deformylase: BBN53_04040.
10-Formyltetrahydrofolate => Tetrahydrofolate. L-Methionyl-tRNA + 10-Formyltetrahydrofolate <=> Tetrahydrofolate + N-Formylmethionyl-tRNA (R03940, EC 2.1.2.9). Catalysed by methionyl-tRNA formyltransferase: BBN53_20265, BBN53_20275, BBN53_19480.
10-Formyltetrahydrofolate <=> Tetrahydrofolate. 10-Formyltetrahydrofolate + 5'-Phosphoribosylglycinamide <=> Tetrahydrofolate + 5'-Phosphoribosyl-N-formylglycinamide (R04325, EC 2.1.2.2). Catalysed by phosphoribosylglycinamide formyltransferase 1: BBN53_12610.
10-Formyltetrahydrofolate <=> Tetrahydrofolate. 10-Formyltetrahydrofolate + 1-(5'-Phosphoribosyl)-5-amino-4-imidazolecarboxamide <=> Tetrahydrofolate + 1-(5'-Phosphoribosyl)-5-formamido-4-imidazolecarboxamide (R04560, EC 2.1.2.3). Catalysed by phosphoribosylaminoimidazolecarboxamide formyltransferase / IMP cyclohydrolase: BBN53_17040.
Folate => Tetrahydrofolate. Tetrahydrofolate + 2 NAD+ <=> Folate + 2 NADH + 2 H+ (R00937, EC 1.5.1.3). Catalysed by dihydrofolate reductase: BBN53_18215.
Folate => Tetrahydrofolate. Tetrahydrofolate + 2 NADP+ <=> Folate + 2 NADPH + 2 H+ (R00940, EC 1.5.1.3). Catalysed by dihydrofolate reductase: BBN53_18215.
Folate <=> Dihydrofolate. Dihydrofolate + NAD+ <=> Folate + NADH + H+ (R02235, EC 1.5.1.3). Catalysed by dihydrofolate reductase: BBN53_18215.
Folate <=> Dihydrofolate. Dihydrofolate + NADP+ <=> Folate + NADPH + H+ (R02236, EC 1.5.1.3). Catalysed by dihydrofolate reductase: BBN53_18215.

Modules complete in this genome:
Glycine cleavage system (M00621)
